One subsystem of 2881271.3 (emmamglass/ProbioticsAndWomensHealth), a genome-scale metabolic model of Faecalibacterium longum CLA-AA-H243: 13 reactions and 11 genes.
The model file names no subsystems; reactions are grouped by the subsystem or pathway that their identifiers have in BiGG, VMH, KEGG or MetaCyc, so a group may be only a fragment of its pathway.
The model names genes by KEGG entries, such as mpd:MCP_0823. These are probably homologs, not this organism's own genes.

1. R07501, EC 2.1.1.-, 2.1.1.295
   2-Methyl-6-phytylquinol + S-Adenosyl-L-methionine => 2,3-Dimethyl-5-phytylquinol + S-Adenosyl-homocysteine + H+  (cytosol)
   Genes: mpd:MCP_0823

2. R08774, EC 2.1.1.201
   2-Polyprenyl-6-methoxy-1,4-benzoquinone + S-Adenosyl-L-methionine <=> 2-Polyprenyl-3-methyl-6-methoxy-1,4-benzoquinone + S-Adenosyl-homocysteine + H+  (cytosol)
   Genes: thef:E1B22_09945 or stea:C0679_08215 or bhu:bhn_I0250

3. S-Adenosyl-L-Methione:Demethylmenaquinone Methyltransferase, EC 2.1.1.163
   2dmmq7 + S-Adenosyl-L-methionine <=> mql7 + S-Adenosyl-homocysteine + H+  (cytosol)
   Genes: thef:E1B22_09945 or stea:C0679_08215 or bhu:bhn_I0250

4. S-adenosyl-L-methione:demethylmenaquinol methyltransferase, EC 2.1.1.163
   Demethylmenaquinol + S-Adenosyl-L-methionine <=> Menaquinol + S-Adenosyl-homocysteine + H+  (cytosol)
   Genes: thef:E1B22_09945 or stea:C0679_08215 or bhu:bhn_I0250

5. Nadh:Menaquinone Oxidoreductase, EC 1.6.5.2
   NADH + H+ + mql7 <=> NAD + Menaquinol  (cytosol)
   Genes: bbp:BBPR_1114

6. rxn03397_c, EC 2.1.1.201
   2-Octaprenyl-6-methoxy-1,4-benzoquinone + S-Adenosyl-L-methionine => 2-Octaprenyl-3-methyl-6-methoxy-1,4-benzoquinone + S-Adenosyl-homocysteine + H+  (cytosol)
   Genes: thef:E1B22_09945 or stea:C0679_08215 or bhu:bhn_I0250

7. rxn04674, EC 2.1.1.163
   Demethylphylloquinone + S-Adenosyl-L-methionine => Vitamin K1 + S-Adenosyl-homocysteine + H+  (cytosol)
   Genes: thef:E1B22_09945 or stea:C0679_08215 or bhu:bhn_I0250

8. Tyrosine Transaminase, EC 2.6.1.1, 2.6.1.5, 2.6.1.57
   L-Tyrosine + 2-Oxoglutarate <=> p-hydroxyphenylpyruvate + L-Glutamate  (cytosol)
   Genes: mdv:C5Q96_00430 or fpra:CG447_06750 or fpr:FP2_11280

9. rxn03394, EC 1.14.13.-
   2-Octaprenylphenol + NADPH + O2 + H+ => 2-Octaprenyl-6-hydroxyphenol + H2O + NADP  (cytosol)
   Genes: aprs:BI364_01790

10. 2-polyprenylphenol,NADPH:oxygen oxidoreductase (6-hydroxylating)
   2-Polyprenylphenol + NADPH + O2 + H+ <=> 3-Polyprenylcatechol + H2O + NADP  (cytosol)
   Genes: aprs:BI364_01790

11. Sephchc Synthase, EC 2.2.1.9
   Isochorismate + 2-Oxoglutarate + H+ => 2-Succinyl-5-enolpyruvyl-6-hydroxy-3-cyclohexene-1-carboxylate + CO2  (cytosol)
   Genes: tpi:TREPR_2540

12. RXN-2562, EC 2.1.1.95
   delta-Tocopherol + S-Adenosyl-L-methionine => beta-Tocopherol + S-Adenosyl-homocysteine + H+  (cytosol)
   Genes: enn:FRE64_10070

13. S-adenosyl-L-methionine:gamma-tocopherol 5-O-methyltransferase, EC 2.1.1.95
   gamma-Tocopherol + S-Adenosyl-L-methionine => Vitamin E + S-Adenosyl-homocysteine + H+  (cytosol)
   Genes: enn:FRE64_10070

Subsystem: Ubiquinone and other terpenoid-quinone biosynthesis